RNA processing > RNA surveillance > exosome complex > associated co-factor activities > Nuclear Exosome Targeting (NEXT) activation complex > component ZCCHC8
Utricularia gibba, MapMan bin assignment (PLAZA 5.0)

Identifier: 16.4.1.2.3.3
Parent bin: RNA processing > RNA surveillance > exosome complex > associated co-factor activities > Nuclear Exosome Targeting (NEXT) activation complex

Genes assigned to this bin (1):
- unitig_736.g22255
